EMBL GEMs Microbispora rosea ATCC 12950: Carbohydrates and related molecules
Organism: Microbispora rosea ATCC 12950
12 reactions and 6 genes.
The model file names no subsystems; reactions are grouped by the subsystem or pathway that their identifiers have in BiGG, VMH, KEGG or MetaCyc, so a group may be only a fragment of its pathway.

reaction | equation | compartment | EC | gene rule | PMID
ALDD3: Aldehyde dehydrogenase  propanal  NAD | H2O + NAD+ + Propanal -> 2 H+ + NADH + Propionate (n-C3:0) | cytosol | - | WP_076438147.1 | -
ALDD31_1: Aldehyde dehydrogenase  aminoacetaldehyde  NAD | H2O + NAD+ + Aminoacetaldehyde -> Glycine + H+ + NADH | cytosol | - | WP_076438147.1 | -
ALDD6: Aldehyde dehydrogenase  hexanal  NAD | H2O + NAD+ + Hexanal -> 2 H+ + Hexanoate (n-C6:0) + NADH | cytosol | 1.2.1.3, 1.2.1.36, 1.2.1.48 | WP_076438147.1 | -
BG_CELLB: Beta glucosidase  cellobiose | H2O + Cellobiose -> 2 D-Glucose | extracellular space | 3.2.1.21, 3.2.1.74 | WP_076439656.1 | -
BG_MADG: Beta glucosidase  methyl alpha D glucoside | H2O + Alpha Methyl D glucoside -> D-Glucose + Methanol | extracellular space | 3.2.1.21 | WP_076439656.1 | -
BG_MBDG: Beta glucosidase | H2O + Beta Methylglucoside -> D-Glucose + Methanol | extracellular space | 3.2.1.21 | WP_076439656.1 | -
GLXCBL: Glyoxalate carboligase | 2 Glyoxylate + H+ -> CO2 + 2 Hydroxy 3 oxopropanoate | cytosol | 4.1.1.47 | WP_076434177.1 | -
HOXPRx: 2 hydroxy 3 oxopropionate reductase  NAD | (R)-Glycerate + NAD+ <-> H+ + NADH + 2 Hydroxy 3 oxopropanoate | cytosol | 1.1.1, 1.1.1.60 | - | -
INSCR: Inositol catabolic reactions  lumped | ATP + 2-Inosose -> ADP + Dihydroxyacetone phosphate + 2 H+ + Malonate semialdehyde | cytosol | - | - | -
LAAF: Alpha N arabinofuranosidase | 3 H2O + Alpha L Arabinan -> 3 L-Arabinose | extracellular space | - | WP_076432197.1 or WP_076434311.1 | -
PGMT_B: B phosphoglucomutase | Beta D glucose 6 phosphate <-> Beta D Glucose 1 phosphate | cytosol | 5.4.2.6 | - | -
S6PG: Salicin 6 phosphate glucohydrolase | H2O + Salicin 6-phosphate -> D-Glucose 6-phosphate + 2 Hydroxymethyl phenol | cytosol | 3.2.1.86 | WP_076437401.1 or WP_076439656.1 | -

Genes: WP_076438147.1, WP_076439656.1, WP_076434177.1, WP_076432197.1, WP_076434311.1, WP_076437401.1